Organism: Monilinia fructicola. Proteins placed by automatic annotation (unreviewed entries).

Other members. Genes: EYC84_000350 (A0A5M9JQK4)

Pathway: biotin biosynthesis (cofactor biosynthesis) in Monilinia fructicola.
